Propanoate metabolism in Psychrobacter sp. (strain PRwf-1)
Subsystem of Path2Models BMID000000141787, a genome-scale metabolic model of Psychrobacter sp. (strain PRwf-1). It holds 20 reactions and 32 genes.
The model assigns no subsystems; reactions are grouped by the KEGG pathway of their KEGG reaction, so a group may be only a fragment of its pathway. Arrows are two-way because the pipeline did not curate directions.

1. Acetyl-CoA:acetyl-CoA C-acetyltransferase, EC 2.3.1.16, 2.3.1.9
   CoA + acetoacetyl-CoA(4-) <=> 2 acetyl-CoA(4-)  (intracellular)
   Genes: PsycPRwf_1186 or PsycPRwf_1390 or PsycPRwf_2011
   KEGG R00238

2. 3-Oxopropanoate:NAD+ oxidoreductase (decarboxylating, CoA-acetylating), EC 1.2.1.-, 1.2.1.18, 1.2.1.27
   CoA + 3-oxopropanoate + NAD(+) <=> NADH(2-) + CO(2) + acetyl-CoA(4-)  (intracellular)
   Genes: PsycPRwf_0301 or MetaCyc_GHZF_306_MONOMER
   KEGG R00705

3. 3-Oxopropanoate:NADP+ oxidoreductase (decarboxylating, CoA-acetylating), EC 1.2.1.-, 1.2.1.18
   CO(2) + acetyl-CoA(4-) + NADPH <=> CoA + 3-oxopropanoate + NADP(+)  (intracellular)
   Genes: PsycPRwf_0301
   KEGG R00706

4. beta-alanine:2-oxoglutarate aminotransferase, EC 2.6.1.19, 2.6.1.55
   3-oxopropanoate + L-glutamate <=> beta-alanine zwitterion + 2-oxoglutarate  (intracellular)
   Genes: PsycPRwf_1532 or MetaCyc_GHZF_1557_MONOMER
   KEGG R00908

5. L-Alanine:3-oxopropanoate aminotransferase, EC 2.6.1.18
   3-oxopropanoate + L-alanine zwitterion <=> beta-alanine zwitterion + pyruvate  (intracellular)
   Genes: PsycPRwf_1532
   KEGG R00907

6. (2S,3R)-3-hydroxybutane-1,2,3-tricarboxylate pyruvate-lyase (succinate-forming), EC 4.1.3.30
   pyruvate + succinate(2-) <=> (2S,3R)-3-hydroxybutane-1,2,3-tricarboxylate  (intracellular)
   Genes: PsycPRwf_1197 or MetaCyc_GHZF_1217_MONOMER
   KEGG R00409

7. (2S,3R)-3-Hydroxybutane-1,2,3-tricarboxylate hydro-lyase, EC 4.2.1.99
   (2S,3R)-3-hydroxybutane-1,2,3-tricarboxylate <=> (Z)-but-2-ene-1,2,3-tricarboxylate + H2O  (intracellular)
   Genes: PsycPRwf_0901
   KEGG R04425

8. 3-oxopropanoate:NADP+ oxidoreductase (CoA-malonylating), EC 1.2.1.-, 1.2.1.18, 1.2.1.75
   H(+) + malonyl-CoA(5-) + NADPH <=> CoA + 3-oxopropanoate + NADP(+)  (intracellular)
   Genes: PsycPRwf_0301
   KEGG R00740

9. Acetyl-CoA:carbon-dioxide ligase (ADP-forming), EC 6.4.1.2
   H(+) + malonyl-CoA(5-) + ADP + phosphate <=> acetyl-CoA(4-) + ATP + bicarbonate  (intracellular)
   Genes: PsycPRwf_0332 or PsycPRwf_0757 or PsycPRwf_1657 or PsycPRwf_1658 or PsycPRwf_2222 or PsycPRwf_2223
   KEGG R00742

10. (S)-Methylmalonate semialdehyde:NAD+ oxidoreductase (CoA-propanoylating), EC 1.2.1.27
   CoA + NAD(+) + (S)-methylmalonate semialdehyde <=> NADH(2-) + CO(2) + propionyl-CoA(4-)  (intracellular)
   Genes: PsycPRwf_0301
   KEGG R00935

11. 3-Oxopropanoate:NAD+ oxidoreductase (decarboxylating, CoA-acetylating), EC 1.2.1.18
   H(+) + NADH(2-) + (R)-methylmalonyl-CoA(5-) <=> CoA + NAD(+) + (S)-methylmalonate semialdehyde  (intracellular)
   Genes: PsycPRwf_0301
   KEGG R03381

12. Propane-1,3-diol:NAD+ 1-oxidoreductase, EC 1.1.1.1, 1.1.1.202
   H(+) + NADH(2-) + propanal <=> propan-1-ol + NAD(+)  (intracellular)
   Genes: MetaCyc_GHZF_17_MONOMER or MetaCyc_GHZF_106_MONOMER or MetaCyc_GHZF_1017_MONOMER or MetaCyc_GHZF_1115_MONOMER or MetaCyc_GHZF_2451_MONOMER
   KEGG R02377

13. propanoyl-CoA:phosphate propanoyltransferase, EC 2.3.1.8, 2.3.1.n10
   CoA + propanoyl phosphate <=> propionyl-CoA(4-) + phosphate  (intracellular)
   Genes: PsycPRwf_0345
   KEGG R00921

14. Propionyladenylate:CoA propionyltransferase, EC 6.2.1.1, 6.2.1.17
   H(+) + AMP + propionyl-CoA(4-) <=> CoA + propanoyl-AMP(1-)  (intracellular)
   Genes: PsycPRwf_0302 or PsycPRwf_0624 or PsycPRwf_0862
   KEGG R00926

15. ATP:propanoate adenylyltransferase, EC 2.8.3.1, 6.2.1.1, 6.2.1.17
   H(+) + ATP + propionate <=> diphosphate(3-) + propanoyl-AMP(1-)  (intracellular)
   Genes: PsycPRwf_0302 or PsycPRwf_0624 or PsycPRwf_0862
   KEGG R01354

16. propanoyl-CoA:oxaloacetate C-propanoyltransferase (thioester-hydrolysing, 1-carboxyethyl-forming), EC 2.3.3.5, 4.1.3.31
   H2O + oxaloacetate + propionyl-CoA(4-) <=> H(+) + (2R,3S)-2-methylcitrate + CoA  (intracellular)
   Genes: PsycPRwf_1198
   KEGG R00931

17. 3-Hydroxypropionyl-CoA hydro-lyase, EC 4.2.1.116, 4.2.1.17
   H2O + acryloyl-CoA(4-) <=> 3-hydroxypropanoyl-CoA(4-)  (intracellular)
   Genes: PsycPRwf_1185 or PsycPRwf_2100 or MetaCyc_GHZF_307_MONOMER
   KEGG R03045

18. ATP:propanoate phosphotransferase, EC 2.7.2.1, 2.7.2.15
   ATP + propionate <=> propanoyl phosphate + ADP  (intracellular)
   Genes: PsycPRwf_0346
   KEGG R01353

19. Succinate:CoA ligase (ADP-forming), EC 6.2.1.4, 6.2.1.5
   ADP + phosphate + succinyl-CoA(5-) <=> CoA + succinate(2-) + ATP  (intracellular)
   Genes: PsycPRwf_0269 or PsycPRwf_0270
   KEGG R00405

20. Succinate:CoA ligase (GDP-forming), EC 6.2.1.4
   H(+) + CoA + succinate(2-) + GTP <=> GDP(2-) + phosphate + succinyl-CoA(5-)  (intracellular)
   Genes: PsycPRwf_0269 or PsycPRwf_0270
   KEGG R00432

Genes: PsycPRwf_0269, PsycPRwf_0270, PsycPRwf_1186, PsycPRwf_1390, PsycPRwf_2011, PsycPRwf_0301, PsycPRwf_1185, PsycPRwf_2100, MetaCyc_GHZF_307_MONOMER, MetaCyc_GHZF_306_MONOMER, PsycPRwf_1532, MetaCyc_GHZF_1557_MONOMER, PsycPRwf_0332, PsycPRwf_0757, PsycPRwf_1657, PsycPRwf_1658, PsycPRwf_2222, PsycPRwf_2223, PsycPRwf_0345, PsycPRwf_0901, PsycPRwf_0302, PsycPRwf_0624, PsycPRwf_0862, PsycPRwf_0346, PsycPRwf_1197, MetaCyc_GHZF_1217_MONOMER, PsycPRwf_1198, MetaCyc_GHZF_17_MONOMER, MetaCyc_GHZF_106_MONOMER, MetaCyc_GHZF_1017_MONOMER, MetaCyc_GHZF_1115_MONOMER, MetaCyc_GHZF_2451_MONOMER